KBase model GCF_000312705.1: genome-scale metabolic model of Anabaena sp. 90

The model has 1053 reactions, 1006 metabolites and 727 genes. Metabolites by compartment: cytosol 933, extracellular space 73.
The model file names no subsystems; reactions are grouped by the subsystem or pathway that their identifiers have in BiGG, VMH, KEGG or MetaCyc, so a group may be only a fragment of its pathway.

Subsystems (reactions, genes):
- Reactions with no subsystem: 202, 198
- Glycerophospholipid metabolism: 85, 14
- Exchange and demand reactions: 75, 0
- Transport: 50, 31
- Porphyrin and chlorophyll metabolism: 45, 43
- Purine metabolism: 37, 44
- Pyrimidine metabolism: 32, 26
- Fatty acid biosynthesis: 30, 24
- Arginine and proline metabolism: 19, 16
- Phenylalanine, tyrosine and tryptophan biosynthesis: 19, 19
- Lipopolysaccharide biosynthesis: 18, 6
- Ubiquinone and other terpenoid-quinone biosynthesis: 17, 14
- Folate biosynthesis: 16, 21
- Glycolysis / Gluconeogenesis: 16, 24
- Glycine, serine and threonine metabolism: 16, 21
- Transport, Inner Membrane: 16, 18
- Oxidative Phosphorylation: 15, 21
- Alanine, aspartate and glutamate metabolism: 14, 20
- Amino sugar and nucleotide sugar metabolism: 14, 19
- Terpenoid backbone biosynthesis: 13, 9
- Pentose phosphate pathway: 13, 15
- Cysteine and methionine metabolism: 11, 14
- Fatty acid elongation: 11, 1
- Pantothenate and CoA biosynthesis: 11, 8
- Histidine metabolism: 11, 13
- Inorganic Ion Transport and Metabolism: 10, 30
- Lipopolysaccharide Biosynthesis / Recycling: 10, 0
- Riboflavin metabolism: 9, 6
- Nicotinate and nicotinamide metabolism: 9, 10
- Valine, leucine and isoleucine biosynthesis: 9, 10
- Glyoxylate and dicarboxylate metabolism: 9, 10
- Starch and sucrose metabolism: 8, 5
- Lysine biosynthesis: 8, 6
- Peptidoglycan biosynthesis: 7, 4
- Vitamin B6 metabolism: 7, 8
- Citrate cycle (TCA cycle): 7, 6
- One carbon pool by folate: 7, 4
- Cofactor and Prosthetic Group Biosynthesis: 6, 10
- Fructose and mannose metabolism: 6, 8
- Streptomycin biosynthesis: 6, 11
- Thiamine metabolism: 6, 5
- Carbon fixation in photosynthetic organisms: 6, 9
- Pyruvate metabolism: 6, 7
- Alternate Carbon Metabolism: 5, 5
- Valine, leucine and isoleucine degradation: 5, 1
- Glutathione metabolism: 4, 6
- Nitrogen metabolism: 4, 8
- Phenylalanine metabolism: 4, 4
- beta-Alanine metabolism: 4, 5
- Propanoate metabolism: 4, 2
- Methane metabolism: 3, 4
- Glycerolipid metabolism: 3, 4
- D-Glutamine and D-glutamate metabolism: 3, 3
- Lysine degradation: 2, 1
- Inositol phosphate metabolism: 2, 1
- Fatty Acid Degradation: 2, 1
- Sulfur metabolism: 2, 1
- Galactose metabolism: 2, 6
- superpathway of chorismate metabolism: 2, 2
- Citric Acid Cycle: 2, 2
- Lipid A-core biosynthesis (E. coli K-12): 2, 1
- adenosylcobalamin biosynthesis II (aerobic): 2, 3
- D-Alanine metabolism: 2, 1
- Transport, extracellular: 2, 1
- aerobic respiration I (cytochrome c): 2, 6
- long-chain fatty acid activation: 2, 8
- Biotin metabolism: 2, 2
- Valine, leucine, and isoleucine metabolism: 2, 1
- (aminomethyl)phosphonate degradation: 1, 1
- Cysteine Metabolism: 1, 3
- Taurine and hypotaurine metabolism: 1, 1
- Transport, Vacuolar: 1, 0
- Purine and Pyrimidine Biosynthesis: 1, 1
- poly(ribitol phosphate) wall teichoic acid biosynthesis I (B. subtilis): 1, 1
- Vitamin B12 metabolism: 1, 1
- catechol degradation to beta-ketoadipate: 1, 1
- Teichoic acid biosynthesis: 1, 1
- superpathway of phospholipid biosynthesis I (bacteria): 1, 2
- Peptidoglycan Metabolism: 1, 1
- Transport, periplasmatic: 1, 1
- Lipoic acid metabolism: 1, 1
- superoxide radicals degradation: 1, 1
- Tyrosine metabolism: 1, 1
- Oxidoreduction of electron transfer metabolites: 1, 8
- rubber biosynthesis: 1, 1
- heterolactic fermentation: 1, 1
- ATP biosynthesis: 1, 6
- Butanoate metabolism: 1, 8
- ophiobolin F biosynthesis: 1, 1
- enterobacterial common antigen biosynthesis: 1, 1
- Quinone Biosynthesis: 1, 1
- Carbon fixation pathways in prokaryotes: 1, 2
- Channel-type facilitator: 1, 2
- trehalose biosynthesis I: 1, 1
- Nucleotide Metabolism: 1, 2
- Aminobenzoate degradation: 1, 10
- superpathway of histidine, purine, and pyrimidine biosynthesis: 1, 1
- Transport, Outer Membrane Porin: 1, 1
- sedoheptulose bisphosphate bypass: 1, 1
- superpathway of purine nucleotides de novo biosynthesis II: 1, 1
- Benzoate degradation: 1, 1
- pentose phosphate pathway (oxidative branch) I: 1, 1
- Fatty acid activation: 1, 8
- superpathway of (Kdo)2-lipid A biosynthesis: 1, 0
- Lipids: 1, 0
- L-leucine degradation I: 1, 0
- Fatty acid synthesis: 1, 0
- L-lysine biosynthesis I: 1, 0
- L-isoleucine degradation I: 1, 0
- trehalose degradation III: 1, 0

Biomass reaction GramNegativeBiomass auto biomass: 35.5403 H2O + 40.1102 ATP + 0.00309647 NAD + 0.00309647 NADP + 0.00309647 CoA + 0.00309647 FAD + 0.00309647 Pyridoxal phosphate + 0.00309647 S-Adenosyl-L-methionine + 0.219088 L-Glutamate + 0.00309647 Heme + 0.00309647 Mn2+ + 0.50987 Glycine + 0.00309647 Zn2+ + 0.427934 L-Alanine + 0.135407 GTP + 0.285438 L-Lysine + 0.200831 L-Aspartate + 0.00309647 GSH + 0.00309647 Sulfate + 0.246697 L-Arginine + 0.0841036 CTP + 0.219088 L-Glutamine + 0.179456 L-Serine + 0.00309647 TPP + 0.00309647 Cu2+ + 0.127801 L-Methionine + 0.0908319 UTP + 0.00309647 Ca2+ + 0.0472019 L-Tryptophan + 0.154519 L-Phenylalanine + 0.120677 L-Tyrosine + 0.0761465 L-Cysteine + 0.00309647 Tetrahydrofolate + 0.00309647 Cl- + 0.375389 L-Leucine + 0.019836 dATP + 0.00309647 Putrescine + 0.0792636 L-Histidine + 0.184355 L-Proline + 0.200831 L-Asparagine + 0.00309647 Co2+ + 0.352233 L-Valine + 0.211073 L-Threonine + 0.00309647 Calomide + 0.00309647 10-Formyltetrahydrofolate + 0.00309647 K+ + 0.00309647 Riboflavin + 0.0122093 dGTP + 0.00309647 Mg + 0.00309647 Spermidine + 0.241799 L-Isoleucine + 0.00309647 5-Methyltetrahydrofolate + 0.0122093 dCTP + 0.019836 TTP + 0.00309647 Siroheme + 0.0250106 Bactoprenyl diphosphate + 0.00309647 Fe2+ + 0.00309647 fe3 + 0.00309647 ACP + 0.00309647 2-Demethylmenaquinone 8 + 0.0250106 core oligosaccharide lipid A + 0.00309647 Menaquinone 8 + 0.010648 phosphatidylethanolamine dioctadecanoyl + 0.010648 Phosphatidylglycerol dioctadecanoyl + 0.00309647 Ubiquinone-8 + 0.0250106 Peptidoglycan polymer (n subunits) + 0.010648 Diisoheptadecanoylphosphatidylethanolamine + 0.010648 Dianteisoheptadecanoylphosphatidylethanolamine + 0.010648 Diisoheptadecanoylphosphatidylglycerol + 0.010648 Dianteisoheptadecanoylphosphatidylglycerol + 0.010648 Stearoylcardiolipin (B. subtilis) + 0.010648 Isoheptadecanoylcardiolipin (B. subtilis) + 0.010648 Anteisoheptadecanoylcardiolipin (B. subtilis) + Protein biosynthesis + DNA replication + RNA transcription => 40 ADP + 39.9969 Phosphate + 0.484609 PPi + 40 H+ + 0.00309647 Dimethylbenzimidazole + 0.00309647 Cobinamide + Biomass + 0.00309647 apo-ACP + 0.0250106 Peptidoglycan polymer (n-1 subunits)